Taurine and hypotaurine metabolism - Pseudomonas phytophila
KEGG pathway ppao00430
Organism: Pseudomonas phytophila (Prokaryotes > Bacteria > other Gammaproteobacteria > Pseudomonas)
Derived from the reference map by orthology, which does not show that the pathway is active here.
Class: Metabolism > Metabolism of other amino acids

Reactions:
- Acetyl-CoA <=> Acetyl phosphate. Acetyl-CoA + Orthophosphate <=> CoA + Acetyl phosphate (R00230, EC 2.3.1.8). Catalysed by phosphate acetyltransferase: pta (K3169_23970).
- L-Glutamate => 2-Oxoglutarate. L-Glutamate + NAD+ + H2O <=> 2-Oxoglutarate + Ammonia + NADH + H+ (R00243, EC 1.4.1.2). Catalysed by glutamate dehydrogenase: K3169_09925.
- Taurine => 5-L-Glutamyl-taurine. (5-L-Glutamyl)-peptide + Taurine <=> Peptide + 5-L-Glutamyl-taurine (R01687, EC 2.3.2.2). Catalysed by gamma-glutamyltranspeptidase / glutathione hydrolase: ggt (K3169_01575), K3169_08685, K3169_13010, ggt (K3169_17175), ggt (K3169_25765).
- Taurine => Aminoacetaldehyde + Sulfite. Taurine + 2-Oxoglutarate + Oxygen <=> Sulfite + Aminoacetaldehyde + Succinate + CO2 (R05320, EC 1.14.11.17). Catalysed by taurine dioxygenase: tauD (K3169_19350).
